Ascorbate Metabolism (SMP0385761)

Organism: Campylobacter upsaliensis JV21
Category: Metabolite Pathway / Metabolic
Propagated by homology from SMP0000814

Description:
E. coli is able to utilize L-ascorbate (vitamin C) as the sole source of carbon under anaerobic and aerobic conditions. Ascorbic acid in the cytoplasm is processed through a spontaneous reaction with a hydrogen ion and hydrogen peroxide, producing water, dehydroascorbic acid and ascorbic acid. Dehydroascorbic acid reacts with water spontaneously producing an isomer, dehydroascorbate (bicyclic form). The compound then loses a hydrogen ion resulting in a 2,3-Diketo-L-gulonate which is then reduced through a NADH dependent 2,3 diketo-L-gulonate reductase, releasing a NAD and 3-Dehydro-L-gulonate. 3-Dehydro-L-gulonate is phosphorylated through an ATP mediated L-xylulose/3-keto-L-gulonate kinase resulting in an ADP, hydrogen ion and a 3-Keto-L-gulonate 6 phosphate. L-ascorbate can also be imported and converted to L-ascorbate-6-phosphate by the L-ascorbate PTS transporter. L-ascorbate-6-phosphate reacts with a probable L-ascorbate-6-phosphate lactonase ulaG, resulting in a 3-keto-L-gulonate 6-phosphate. The compound 3-keto-L-gulonate 6-phosphate can then be processed aerobically or anaerobically. Aerobic: 3-keto-L-gulonate 6-phosphate is decarboxylated by a 3-keto-L-gulonate-6-phosphate decarboxylase ulaD, releasing carbon dioxide and L-xylulose-5-phosphate, which is then changed into an isomer by L-ribulose-5-phosphate 3-epimerase ulaE, resulting in L-ribulose 5-phosphate. The product also changes into a different isomer through a L-ribulose-5-phosphate 4-epimerase ulaF resulting in Xylulose 5-phosphate, which is finally used as part of the pentose phosphate pathway. Anaerobic: 3-keto-L-gulonate 6-phosphate is decarboxylated by 3-keto-L-gulonate 6-phosphate decarboxylase sgbH, releasing carbon dioxide and L-xylulose-5-phosphate, which is changed into an isomer by predicted L-xylulose 5-phosphate 3-epimerase, resulting in L-ribulose 5-phosphate. The product again changes into a different isomer through a L-ribulose-5-phosphate 4-epimerase resulting in Xylulose 5-phosphate. Xylulose 5-phosphate then continues as part of the pentose phosphate pathway. Expression of the ula regulon is regulated by the L-ascorbate 6-phosphate-binding repressor UlaR and by cAMP-CRP. Under aerobic conditions, metabolism of L-ascorbate is hindered by the special reactivity and toxicity of this compound in the presence of oxygen.

Reactions among these elements:
1. Hydrogen peroxide + Hydrogen Ion + 2 Ascorbic acid => Dehydroascorbic acid + Ascorbic acid + 2 Water
2. Dehydroascorbic acid => 2,3-Diketo-L-gulonate + Hydrogen Ion
3. Dehydroascorbic acid + Water => dehydroascorbate (bicyclic form)
4. dehydroascorbate (bicyclic form) => Hydrogen Ion + 2,3-Diketo-L-gulonate

Proteins:
Uncharacterized protein; Thiamine-phosphate synthase; Tryptophan synthase beta chain; Adenylate kinase; ubiquinol-cytochrome c reductase iron-sulfur subunit; NADH-quinone oxidoreductase subunit N

Genes in the diagram:
HMPREF9400_1447, HMPREF9400_0423, pglE, thiE, HMPREF9400_0867, trpB, HMPREF9400_1567, petA, nuoN, HMPREF9400_0110, HMPREF9400_0269, metK, HMPREF9400_0507

Compounds and other labels in the diagram:
2,3-Diketo-L-gulonate; 3-Dehydro-L-gulonate; 3-keto-L-gulonate 6-phosphate; Adenosine diphosphate; Adenosine triphosphate; Ascorbic acid; Carbon dioxide; dehydroascorbate (bicyclic form); Dehydroascorbic acid; Hydrogen Ion; Hydrogen peroxide; L-ascorbate 6-phosphate;  L-ribulose 5-phosphate; L-xylulose -5-phosphate; NAD; NADH; Oxaloacetate; Phosphate; Protein; Water; Xylulose 5-phosphate